Plasmodium chabaudi chabaudi AJ
===============================

Carbohydrate-active enzymes of this genome, by CAZy family (locus or protein name [GenBank protein]).
Taxonomy ID: 31271
Lineage: cellular organisms; Eukaryota; Sar; Alveolata; Apicomplexa; Aconoidasida; Haemosporida; Plasmodiidae; Plasmodium; Vinckeia; Plasmodium chabaudi
Glycoside Hydrolases (GH) in 1 proteins; GlycosylTransferases (GT) in 8 proteins

GH18
  PCHAJ_000143900 (Cht1) [SCM20600.1]
GT1
  PCHAJ_000329500 [SCM24904.1]
  PCHAJ_000039400 [SCL97502.1]
GT2
  PCHAJ_000121100 (Dpm1) [SCM00348.1]
GT4
  PCHAJ_000081200 (PigA) [SCL99597.1]
GT22
  PCHAJ_000408200 (Gpi10) [SCM06078.1]
GT50
  PCHAJ_000100000 (PigM) [SCM19733.1]
GT66
  PCHAJ_000193400 (Stt3) (fragment) [SCM21915.1]
GTnc
  PCHAJ_000174200 [SCM21547.1]